One subsystem of 16bestgem Saccharina latissima FEMALE, a genome-scale metabolic model of Saccharina latissima: 9 reactions and 16 genes.

1. 3,4-Dihydroxy-2-butanone 4-phosphate synthase
   D-ribulose 5-phosphate => H+ + formate + 1-deoxy-L-glycero-tetrulose 4-phosphate  (cytosol)
   Genes: (S_latissima_F_contig87_16596_1) or (S_latissima_F_contig1157_1263_1) or (S_latissima_F_contig17_4590_1) or (S_latissima_F_contig2205_6795_1) or (S_latissima_F_contig412_11351_1 and S_latissima_F_contig412_11352_1) or (S_latissima_F_contig1157_1262_1)

2. 6,7-Dimethyl-8-(1-D-ribityl)lumazine:6,7-dimethyl-8-(1-D-ribityl)
   5-amino-6-(D-ribitylamino)uracil + 1-deoxy-L-glycero-tetrulose 4-phosphate => H+ + 6,7-dimethyl-8-(1-D-ribityl)lumazine + phosphate + 2 H2O  (cytosol)
   Genes: S_latissima_F_contig277_8611_1

3. 6,7-Dimethyl-8-(1-D-ribityl)lumazine:6,7-dimethyl-8-(1-D-ribityl)
   2 6,7-dimethyl-8-(1-D-ribityl)lumazine + H+ => 5-amino-6-(D-ribitylamino)uracil + riboflavin  (cytosol)
   Genes: (S_latissima_F_contig277_8611_1) or (S_latissima_F_contig1953_5702_1)

4. ATP:riboflavin 5'-phosphotransferase
   ATP + riboflavin => FMN + ADP + H+  (cytosol)
   Genes: (S_latissima_F_contig325_9837_1) or (S_latissima_F_contig52_12886_1)

5. ATP:FMN adenylyltransferase
   FMN + ATP + H+ <=> FAD + diphosphate  (cytosol)
   Genes: (S_latissima_F_contig2527_7926_1) or (S_latissima_F_contig325_9837_1) or (S_latissima_F_contig164_4302_1) or (S_latissima_F_contig52_12886_1) or (S_latissima_F_contig164_4302_1 and S_latissima_F_contig2527_7926_1)

6. GTP 7,8-8,9-dihydrolase (pyrophosphate-forming)
   4 H2O + GTP => 3 H+ + 2 phosphate + 2,5-diamino-6-(5-phospho-D-ribosylamino)pyrimidin-4(3H)-one + formate  (cytosol)
   Genes: (S_latissima_F_contig17_4590_1) or (S_latissima_F_contig87_16596_1) or (S_latissima_F_contig1157_1263_1) or (S_latissima_F_contig470_12234_1) or (S_latissima_F_contig2205_6795_1) or (S_latissima_F_contig412_11351_1 and S_latissima_F_contig412_11352_1) or (S_latissima_F_contig1157_1262_1)

7. 2,5-Diamino-6-hydroxy-4-(5-phosphoribosylamino)-pyrimidine
   H+ + H2O + 2,5-diamino-6-(5-phospho-D-ribosylamino)pyrimidin-4(3H)-one => 5-amino-6-(5-phospho-D-ribosylamino)uracil + ammonium  (cytosol)
   Genes: (S_latissima_F_contig2205_6795_1) or (S_latissima_F_contig412_11351_1 and S_latissima_F_contig412_11352_1) or (S_latissima_F_contig138_2832_1)

8. 5-amino-6-(5-phosphoribitylamino)uracil:NADP+ 1'-oxidoreductase
   5-amino-6-(5-phospho-D-ribosylamino)uracil + NADPH + H+ => 5-amino-6-(5-phospho-D-ribitylamino)uracil + NADP+  (cytosol)
   Genes: (S_latissima_F_contig412_11351_1 and S_latissima_F_contig412_11352_1) or (S_latissima_F_contig2205_6795_1) or (S_latissima_F_contig138_2832_1)

9. pyrimidine phosphatase
   5-amino-6-(5-phospho-D-ribitylamino)uracil + H2O => 5-amino-6-(D-ribitylamino)uracil + phosphate  (cytosol)
   Genes: S_latissima_F_contig1409_2996_1

Subsystem: flavin biosynthesis I (bacteria and plants)